A KEGG organism pathway
Organism: Sulfitobacter mediterraneus (Prokaryotes > Bacteria > Alphaproteobacteria > Sulfitobacter)
The steps and any description are KEGG's general ones. This genome's genes are matched to them by orthology.

Reactions:
- Palmitoyl-CoA => Hexadecanoic acid. Palmitoyl-CoA + H2O <=> CoA + Hexadecanoic acid (R01274, EC 3.1.2.2, 3.1.2.20, 3.1.2.-). Catalysed by acyl-CoA thioesterase I: JNX03_15625; acyl-CoA thioesterase II: JNX03_19675.

Name of this pathway: Biosynthesis of unsaturated fatty acids - Sulfitobacter mediterraneus
KEGG pathway smed01040
Class: Metabolism > Lipid metabolism
